Bacterial secretion system - Longicatena caecimuris
KEGG pathway lcg03070
Organism: Longicatena caecimuris (Prokaryotes > Bacteria > other Bacillota > Longicatena)
Genes are placed on KEGG's reference pathway by orthology. The organism may not use every step.
Class: Environmental Information Processing > Membrane transport

Genes
- secDF (L3BBH23_13230): protein translocase subunit SecDF [K12257]
- L3BBH23_26100: hypothetical protein [K03073]
- L3BBH23_26040: hypothetical protein [K03075]
- secY (L3BBH23_03310): protein translocase subunit SecY [K03076]
- L3BBH23_28640: hypothetical protein [K03217]
- secA (L3BBH23_26790): protein translocase subunit SecA [K03070; EC 7.4.2.8]
- L3BBH23_13020: hypothetical protein [K03110]
- ffh (L3BBH23_13250): signal recognition particle protein [K03106; EC 3.6.5.4]
- L3BBH23_19770: hypothetical protein [K03205; EC 7.4.2.8]
- L3BBH23_03760: conjugal transfer protein TraG [K03205; EC 7.4.2.8]
- L3BBH23_04280: hypothetical protein [K03205; EC 7.4.2.8]
